One subsystem of Lelliottia_amnigena_S22_bc22__testmultiplegenomes_RAST_fbamodel_SEED_model (TheMEMOLab/SalmonMicrobialGenomeAtlas_SMGA), a genome-scale metabolic model of Lelliottia amnigena: 3 reactions and 5 genes.
The model file names no subsystems; reactions are grouped by the subsystem or pathway that their identifiers have in BiGG, VMH, KEGG or MetaCyc, so a group may be only a fragment of its pathway.

1. R Butane 2 3 diol NAD plus oxidoreductase, EC 1.1.1.4
   NAD + BDOH <=> NADH + H+ + (-)-acetoin  (cytosol_0)
   Genes: Lelliottia_amnigena_S22_bc22__testmultiplegenomes.RAST.CDS.4885 or Lelliottia_amnigena_S22_bc22__testmultiplegenomes.RAST.CDS.4884

2. S 2 Hydroxy 2 methyl 3 oxobutanoate carboxy lyase, EC 4.1.1.5
   H+ + (2S)-2-hydroxy-2-methyl-3-oxobutanoate => CO2 + (-)-acetoin  (cytosol_0)
   Genes: Lelliottia_amnigena_S22_bc22__testmultiplegenomes.RAST.CDS.4881

3. Acetoacetate:CoA ligase (AMP-forming), EC 6.2.1.16
   ATP + CoA + Acetoacetate => PPi + AMP + H+ + Acetoacetyl-CoA  (cytosol_0)
   Genes: Lelliottia_amnigena_S22_bc22__testmultiplegenomes.RAST.CDS.325 or Lelliottia_amnigena_S22_bc22__testmultiplegenomes.RAST.CDS.4449

Genes: Lelliottia_amnigena_S22_bc22__testmultiplegenomes.RAST.CDS.4885, Lelliottia_amnigena_S22_bc22__testmultiplegenomes.RAST.CDS.4884, Lelliottia_amnigena_S22_bc22__testmultiplegenomes.RAST.CDS.4881, Lelliottia_amnigena_S22_bc22__testmultiplegenomes.RAST.CDS.325, Lelliottia_amnigena_S22_bc22__testmultiplegenomes.RAST.CDS.4449

Subsystem: Butanoate metabolism